Path2Models BMID000000142304: Caprolactam degradation
Organism: Thielavia terrestris (strain ATCC 38088 / NRRL 8126)
2 reactions and 2 genes.
The model assigns no subsystems; reactions are grouped by the KEGG pathway of their KEGG reaction, so a group may be only a fragment of its pathway. Arrows are two-way because the pipeline did not curate directions.

reaction | equation | compartment | EC | gene rule | PMID
MNXR60328_i: (S)-3-hydroxyacyl-CoA:NAD+ oxidoreductase | H(+) + NADH(2-) + 3-oxoadipyl-CoA(5-) ⇌ 3-hydroxyadipyl-CoA + NAD(+) | intracellular | 1.1.1.157, 1.1.1.35 | THITE_2107325 | -
MNXR60329_i: (3S)-3-hydroxyacyl-CoA hydro-lyase | H2O + 2,3-didehydroadipoyl-CoA ⇌ 3-hydroxyadipyl-CoA | intracellular | 4.2.1.17 | THITE_2119946 | -